# Chromatin organisation > post-translational histone modification > PRC1 bifunctional histone ubiquitination and methylation reader complex > associated factors > regulatory protein (VAL)

Organism: Lolium perenne
Source: MapMan bin assignment (PLAZA 5.0)

Genes assigned to this bin (2):
- V3.Lp_chr2_0G3140
- V3.Lp_chr2_0G6804

Identifier: 12.3.6.2.3
Parent bin: Chromatin organisation > post-translational histone modification > PRC1 bifunctional histone ubiquitination and methylation reader complex > associated factors
